Organism: Vaccinium macrocarpon
Source: MapMan bin assignment (PLAZA 5.0)

Genes assigned to this bin (1):
- vmacro19628

MapMan bin: Vesicle trafficking > exocytic trafficking > secretory vesicle trafficking > ECHIDNA-YIP trafficking complex > component YIP5
Identifier: 22.5.3.2.3
Parent bin: Vesicle trafficking > exocytic trafficking > secretory vesicle trafficking > ECHIDNA-YIP trafficking complex
